Carbohydrate-active enzymes of one genome, by CAZy family (locus or protein name [GenBank protein]).
Glycoside Hydrolases (GH) in 107 proteins; GlycosylTransferases (GT) in 46 proteins; Polysaccharide Lyases (PL) in 4 proteins; Carbohydrate Esterases (CE) in 11 proteins; Carbohydrate-Binding Modules (CBM) in 26 proteins

GH2
  RJT10_12925 [WOF93347.1]
  RJT10_14615 [WOF93672.1]
  RJT10_03270 [WOF95496.1]
  RJT10_01655 [WOF94193.1]
  RJT10_04100 [WOF94650.1]
  RJT10_00335 [WOF93947.1]
GH3
  RJT10_14005 [WOF93556.1]
  RJT10_14730 [WOF93693.1]
  RJT10_12420 (Xyl3A) [WOF93251.1]
  RJT10_15410 [WOF93821.1]
  RJT10_03760 [WOF94586.1]
  RJT10_01005 [WOF95484.1]
  RJT10_14020 (BglX) [WOF93559.1]
GH5
  RJT10_05035 [WOF94824.1]
  RJT10_05045 [WOF94826.1]
  RJT10_05040 [WOF94825.1]
  RJT10_03740 [WOF94582.1]
  RJT10_02560 [WOF94363.1]
  RJT10_13990 [WOF93553.1]
GH8
  RJT10_07100 [WOF95211.1]
GH10
  RJT10_00975 [WOF94069.1]
GH10+CBM4+CBM4+GH10
  RJT10_00915 [WOF94057.1]
GH10+CBM4+GH10
  RJT10_02590 (fragment) [WOF94369.1]
GH13
  RJT10_14240 [WOF93599.1]
  RJT10_06255 [WOF95060.1]
  RJT10_14245 (PulA) [WOF93600.1]
  RJT10_13785 [WOF93515.1]
  RJT10_14370 [WOF93624.1]
  RJT10_10565 [WOF92906.1]
  RJT10_08100 [WOF95404.1]
GH13+CBM26
  RJT10_06270 [WOF95063.1]
  RJT10_06265 [WOF95062.1]
  RJT10_01565 [WOF94178.1]
  RJT10_06260 [WOF95061.1]
GH16
  RJT10_06430 (fragment) [WOF95093.1]
GH20
  RJT10_12930 [WOF93348.1]
GH23
  RJT10_07350 [WOF95259.1]
GH23+CBM50
  RJT10_11845 [WOF93143.1]
GH24
  RJT10_10390 [WOF92879.1]
  RJT10_01475 [WOF94160.1]
GH25
  RJT10_07515 [WOF95291.1]
  RJT10_07400 [WOF95523.1]
  RJT10_12550 [WOF93276.1]
  RJT10_06880 [WOF95173.1]
GH26
  RJT10_05095 [WOF94835.1]
  RJT10_05055 [WOF94828.1]
GH26+GH5
  RJT10_05060 [WOF94829.1]
GH28
  RJT10_12630 [WOF93292.1]
  RJT10_00725 [WOF94020.1]
  RJT10_04385 [WOF94704.1]
  RJT10_09980 [WOF92804.1]
GH28+CBM111
  RJT10_04510 [WOF94726.1]
GH28+GH105
  RJT10_04580 [WOF94739.1]
GH30
  RJT10_03705 [WOF94576.1]
GH31
  RJT10_02545 [WOF94360.1]
  RJT10_04095 [WOF94649.1]
GH32
  RJT10_02795 [WOF95494.1]
  RJT10_02855 [WOF94418.1]
  RJT10_02840 [WOF94415.1]
GH35
  RJT10_00950 [WOF94064.1]
  RJT10_04830 [WOF94785.1]
GH36
  RJT10_01900 [WOF94237.1]
  RJT10_15445 [WOF93828.1]
GH43
  RJT10_00980 [WOF94070.1]
  RJT10_02645 [WOF94380.1]
  RJT10_14195 [WOF95573.1]
GH43+CBM26
  RJT10_14200 [WOF93591.1]
GH43+CBM32
  RJT10_11690 [WOF93118.1]
GH43+CBM6
  RJT10_02670 (fragment) [WOF94385.1]
GH43+CBM6+GH43+CBM91
  RJT10_02680 [WOF95492.1]
GH43+CBM6+GH8
  RJT10_02635 [WOF94378.1]
GH43+CBM91
  RJT10_04505 [WOF94725.1]
  RJT10_02550 [WOF94361.1]
  RJT10_02410 [WOF94333.1]
GH51
  RJT10_14610 [WOF93671.1]
  RJT10_10695 [WOF92931.1]
  RJT10_06520 [WOF95109.1]
  RJT10_14155 [WOF93583.1]
GH53
  RJT10_01650 [WOF94192.1]
GH57
  RJT10_04500 [WOF94724.1]
GH63
  RJT10_03275 [WOF94496.1]
GH67
  RJT10_00955 [WOF94065.1]
GH73
  RJT10_10270 (fragment) [WOF92856.1]
GH73+CBM50
  RJT10_09735 [WOF92758.1]
GH94
  RJT10_03790 [WOF94591.1]
GH95
  RJT10_01080 [WOF94087.1]
  RJT10_02685 [WOF95493.1]
GH97
  RJT10_14720 [WOF93691.1]
  RJT10_13790 [WOF93516.1]
  RJT10_03080 [WOF94459.1]
  RJT10_14250 [WOF93601.1]
  RJT10_11685 [WOF93117.1]
GH105
  RJT10_12625 [WOF93291.1]
GH106
  RJT10_14390 [WOF93628.1]
GH115
  RJT10_12220 [WOF93212.1]
GH127
  RJT10_14710 [WOF93689.1]
  RJT10_11695 [WOF93119.1]
GH130
  RJT10_05100 [WOF94836.1]
GH133
  RJT10_04490 [WOF94722.1]
GH146
  RJT10_02675 [WOF94386.1]
  RJT10_11680 [WOF95558.1]
GHnc
  RJT10_02885 (fragment) [WOF94424.1]
GT1
  RJT10_12460 [WOF93259.1]
GT2
  RJT10_06425 [WOF95092.1]
  RJT10_14555 [WOF93661.1]
  RJT10_04715 [WOF94763.1]
  RJT10_15310 (fragment) [WOF93801.1]
  RJT10_08990 [WOF92626.1]
  RJT10_15575 [WOF93853.1]
  RJT10_14510 [WOF93652.1]
  RJT10_04330 [WOF94695.1]
  RJT10_15305 [WOF93800.1]
  RJT10_05465 [WOF94906.1]
  RJT10_11205 [WOF93031.1]
  RJT10_13150 [WOF93390.1]
  RJT10_08970 [WOF92622.1]
  RJT10_06440 [WOF95095.1]
  RJT10_15540 [WOF93846.1]
  RJT10_15355 [WOF93810.1]
  RJT10_09105 [WOF92645.1]
  RJT10_09885 [WOF92785.1]
  RJT10_06645 [WOF95130.1]
  RJT10_13135 [WOF93387.1]
  RJT10_15300 [WOF93799.1]
  RJT10_01790 [WOF94219.1]
  RJT10_15580 [WOF93854.1]
GT3
  RJT10_09560 [WOF92725.1]
GT4
  RJT10_13105 (fragment) [WOF93381.1]
  RJT10_13100 [WOF93380.1]
  RJT10_14560 [WOF93662.1]
  RJT10_06445 [WOF95096.1]
  RJT10_08980 [WOF92624.1]
  RJT10_04495 [WOF94723.1]
GT5
  RJT10_05800 (fragment) [WOF94971.1]
GT14
  RJT10_14500 [WOF93650.1]
GT28
  RJT10_01120 (MurG) [WOF94095.1]
GT30
  RJT10_02115 [WOF94279.1]
GT35
  RJT10_09555 (GlgP) [WOF92724.1]
GT51
  RJT10_05775 (MtgA) [WOF94966.1]
  RJT10_11095 [WOF93009.1]
  RJT10_05530 [WOF94919.1]
GT113
  RJT10_15290 [WOF93797.1]
GT119
  RJT10_03115 (RodA) [WOF94466.1]
  RJT10_01125 [WOF94096.1]
GTnc
  RJT10_15595 [WOF93857.1]
  RJT10_09080 [WOF92642.1]
  RJT10_13155 [WOF93391.1]
  RJT10_07865 [WOF95357.1]
PL1
  RJT10_04575 [WOF94738.1]
  RJT10_01630 [WOF94189.1]
PL9
  RJT10_04355 [WOF94699.1]
CE2
  RJT10_14060 [WOF93567.1]
CE4
  RJT10_03980 [WOF94626.1]
CE6+CBM48+CEnc
  RJT10_02630 [WOF94377.1]
CE6+CBMnc
  RJT10_02625 [WOF94376.1]
CE8
  RJT10_11855 [WOF93145.1]
CE11
  RJT10_11315 [WOF95552.1]
CE12
  RJT10_08375 [WOF95453.1]
CE20
  RJT10_00650 [WOF94007.1]
CEnc
  RJT10_04550 [WOF94733.1]
  RJT10_04735 [WOF94767.1]
CBM20+GH77
  RJT10_14255 [WOF93602.1]
CBM50
  RJT10_14405 [WOF93631.1]
  RJT10_05250 [WOF94865.1]
CBM61+GH53
  RJT10_04810 [WOF94781.1]
CBM105+PL1+CBM77
  RJT10_01625 [WOF94188.1]

This is Segatella copri H-2379.